Pathway: Valine, leucine and isoleucine biosynthesis - Mesobacillus subterraneus
KEGG pathway msut00290
Organism: Mesobacillus subterraneus (Prokaryotes > Bacteria > Bacilli > Mesobacillus)
Derived from the reference map by orthology, which does not show that the pathway is active here.
Class: Metabolism > Amino acid metabolism

Valine/isoleucine biosynthesis, pyruvate => valine / 2-oxobutanoate => isoleucine (module M00019, partly present)
1) Pyruvate => (S)-2-Acetolactate. (S)-2-Acetolactate + CO2 <=> 2 Pyruvate (R00226, EC 2.2.1.6). Catalysed by acetolactate synthase I/II/III large subunit: ilvB (LC048_04200), LC048_11555.
2) (S)-2-Acetolactate <=> 3-Hydroxy-3-methyl-2-oxobutanoic acid (R05071, EC 1.1.1.86). Catalysed by ketol-acid reductoisomerase: ilvC (LC048_04210).
3) 3-Hydroxy-3-methyl-2-oxobutanoic acid <=> (R)-2,3-Dihydroxy-3-methylbutanoate. (R)-2,3-Dihydroxy-3-methylbutanoate + NADP+ <=> 3-Hydroxy-3-methyl-2-oxobutanoic acid + NADPH + H+ (R04440, EC 1.1.1.86). Catalysed by ketol-acid reductoisomerase: ilvC.
- Alternative to steps 2-3: (S)-2-Acetolactate => (R)-2,3-Dihydroxy-3-methylbutanoate. (R)-2,3-Dihydroxy-3-methylbutanoate + NADP+ <=> (S)-2-Acetolactate + NADPH + H+ (R04439, EC 1.1.1.86). Catalysed by ketol-acid reductoisomerase: ilvC.
4) (R)-2,3-Dihydroxy-3-methylbutanoate => 3-Methyl-2-oxobutanoic acid. (R)-2,3-Dihydroxy-3-methylbutanoate <=> 3-Methyl-2-oxobutanoic acid + H2O (R04441, EC 4.2.1.9). Catalysed by dihydroxy-acid dehydratase: ilvD (LC048_07000).
5) 3-Methyl-2-oxobutanoic acid => L-Valine. L-Valine + 2-Oxoglutarate <=> 3-Methyl-2-oxobutanoic acid + L-Glutamate (R01214, EC 2.6.1.42). Catalysed by branched-chain amino acid aminotransferase: ilvE (LC048_04195).
6) New starting compound: 2-Oxobutanoate => (S)-2-Aceto-2-hydroxybutanoate. Pyruvate + 2-Oxobutanoate <=> (S)-2-Aceto-2-hydroxybutanoate + CO2 (R08648, EC 2.2.1.6). Catalysed by acetolactate synthase I/II/III large subunit: ilvB, LC048_11555.
7) (S)-2-Aceto-2-hydroxybutanoate <=> (R)-3-Hydroxy-3-methyl-2-oxopentanoate (R05069, EC 1.1.1.86). Catalysed by ketol-acid reductoisomerase: ilvC.
8) (R)-3-Hydroxy-3-methyl-2-oxopentanoate <=> (R)-2,3-Dihydroxy-3-methylpentanoate. (R)-2,3-Dihydroxy-3-methylpentanoate + NADP+ <=> (R)-3-Hydroxy-3-methyl-2-oxopentanoate + NADPH + H+ (R05068, EC 1.1.1.86). Catalysed by ketol-acid reductoisomerase: ilvC.
9) (R)-2,3-Dihydroxy-3-methylpentanoate => (S)-3-Methyl-2-oxopentanoic acid. (R)-2,3-Dihydroxy-3-methylpentanoate <=> (S)-3-Methyl-2-oxopentanoic acid + H2O (R05070, EC 4.2.1.9). Catalysed by dihydroxy-acid dehydratase: ilvD.
10) (S)-3-Methyl-2-oxopentanoic acid => L-Isoleucine. L-Isoleucine + 2-Oxoglutarate <=> (S)-3-Methyl-2-oxopentanoic acid + L-Glutamate (R02199, EC 2.6.1.42). Catalysed by branched-chain amino acid aminotransferase: ilvE.

Leucine biosynthesis, 2-oxoisovalerate => 2-oxoisocaproate (module M00432, partly present)
1) 3-Methyl-2-oxobutanoic acid + Acetyl-CoA => alpha-Isopropylmalate. alpha-Isopropylmalate + CoA <=> Acetyl-CoA + 3-Methyl-2-oxobutanoic acid + H2O (R01213, EC 2.3.3.13). Catalysed by 2-isopropylmalate synthase: LC048_04215.
2) alpha-Isopropylmalate <=> (2R,3S)-3-Isopropylmalate. alpha-Isopropylmalate <=> 2-Isopropylmaleate + H2O (R03968, EC 4.2.1.33). Catalysed by 3-isopropylmalate/(R)-2-methylmalate dehydratase large subunit: leuC (LC048_04225); 3-isopropylmalate/(R)-2-methylmalate dehydratase small subunit: leuD (LC048_04230). Then: (2R,3S)-3-Isopropylmalate <=> 2-Isopropylmaleate + H2O (R04001, EC 4.2.1.33). Catalysed by 3-isopropylmalate/(R)-2-methylmalate dehydratase large subunit: leuC; 3-isopropylmalate/(R)-2-methylmalate dehydratase small subunit: leuD.
3) (2R,3S)-3-Isopropylmalate => 4-Methyl-2-oxopentanoate. Reaction R04426 then R01652. No gene is listed for this step.

Further reactions
- L-Threonine => 2-Oxobutanoate. L-Threonine <=> 2-Oxobutanoate + Ammonia (R00996, EC 4.3.1.19). Catalysed by threonine dehydratase: ilvA (LC048_07060), ilvA (LC048_19160).
- (R)-2-Methylmalate => 2-Methylmaleate. (R)-2-Methylmalate <=> 2-Methylmaleate + H2O (R03896, EC 4.2.1.35). Catalysed by 3-isopropylmalate/(R)-2-methylmalate dehydratase large subunit: leuC; 3-isopropylmalate/(R)-2-methylmalate dehydratase small subunit: leuD.
- 2-Methylmaleate => D-erythro-3-Methylmalate. 2-Methylmaleate + H2O <=> D-erythro-3-Methylmalate (R03898, EC 4.2.1.35). Catalysed by 3-isopropylmalate/(R)-2-methylmalate dehydratase large subunit: leuC; 3-isopropylmalate/(R)-2-methylmalate dehydratase small subunit: leuD.
- 3-Methyl-2-oxobutanoic acid => L-Valine. L-Valine + H2O + NAD+ <=> 3-Methyl-2-oxobutanoic acid + Ammonia + NADH + H+ (R01434, EC 1.4.1.9). Catalysed by leucine dehydrogenase: bcd (LC048_05715).
- (S)-3-Methyl-2-oxopentanoic acid => L-Isoleucine. L-Isoleucine + NAD+ + H2O <=> (S)-3-Methyl-2-oxopentanoic acid + Ammonia + NADH + H+ (R02196, EC 1.4.1.9). Catalysed by leucine dehydrogenase: bcd.
- L-Leucine <=> 4-Methyl-2-oxopentanoate. L-Leucine + H2O + NAD+ <=> 4-Methyl-2-oxopentanoate + Ammonia + NADH + H+ (R01088, EC 1.4.1.9). Catalysed by leucine dehydrogenase: bcd.
- L-Leucine <=> 4-Methyl-2-oxopentanoate. L-Leucine + 2-Oxoglutarate <=> 4-Methyl-2-oxopentanoate + L-Glutamate (R01090, EC 2.6.1.42). Catalysed by branched-chain amino acid aminotransferase: ilvE.
